Pathway: Proteasome - Marasmius oreades (fairy-ring mushroom)
KEGG pathway more03050
Organism: Marasmius oreades (fairy-ring mushroom) (Eukaryotes > Fungi > Basidiomycetes > Agaricomycetes)
Derived from the reference map by orthology, which does not show that the pathway is active here.
Class: Genetic Information Processing > Folding, sorting and degradation

Genes:
- E1B28_013505 (66082580): uncharacterized protein [K03033]
- E1B28_012387 (66081462): uncharacterized protein [K06693]
- E1B28_007694 (66076770): uncharacterized protein [K03036]
- E1B28_012505 (66081580): uncharacterized protein [K03037]
- E1B28_010439 (66079515): uncharacterized protein [K03038]
- E1B28_003485 (66072561): uncharacterized protein [K03039]
- RPN11 (66073272): multicatalytic endopeptidase [K03030]
- E1B28_011549 (66080624): uncharacterized protein [K10881]
- E1B28_003888 (66072964): uncharacterized protein [K03029]
- E1B28_008286 (66077362): uncharacterized protein [K03028]
- E1B28_001039 (66070115): uncharacterized protein [K03032]
- E1B28_012501 (66081576): uncharacterized protein [K06691]
- PSMC2 (66071747): 26S protease regulatory subunit 7 [K03061]
- RPT2 (66080276): ATPase of 26S proteasome regulatory subunit 4 [K03062]
- PSMC5 (66076715): 26S protease regulatory subunit 8 [K03066]
- RPT4 (66072908): 26S proteasome subunit rpt4 [K03064]
- PSMC3A (66081410): 26S proteasome regulatory subunit 6A-A [K03065]
- 26S (66077805): 26s proteasome regulatory subunit 6B [K03063]
- E1B28_000854 (66069930): uncharacterized protein [K06698]
- E1B28_001346 (66070422): uncharacterized protein [K06699]
- E1B28_001358 (66070434): uncharacterized protein [K06699]
- E1B28_008950 (66078026): uncharacterized protein [K02730; EC 3.4.25.1]
- PCA2 (66073526): putative proteasome subunit alpha type-2 [K02726; EC 3.4.25.1]
- E1B28_000417 (66069493): uncharacterized protein [K02728; EC 3.4.25.1]
- PSMA7 (66071692): Proteasome subunit alpha type-7 [K02731; EC 3.4.25.1]
- PUP2 (66070814): proteasome component pup2 [K02729; EC 3.4.25.1]
- E1B28_004600 (66073676): uncharacterized protein [K02725; EC 3.4.25.1]
- E1B28_004506 (66073582): uncharacterized protein [K02727; EC 3.4.25.1]
- PSMB6 (66073580): Proteasome subunit beta type-6 [K02738; EC 3.4.25.1]
- PSMB7 (66077510): Proteasome subunit beta type-7 [K02739; EC 3.4.25.1]
- PUP3 (66070372): proteasome core particle subunit beta 3 [K02735; EC 3.4.25.1]
- E1B28_008275 (66077351): uncharacterized protein [K02734; EC 3.4.25.1]
- PRE2 (66078095): Proteasome subunit beta type-5 [K02737; EC 3.4.25.1]
- E1B28_012899 (66081974): uncharacterized protein [K02732; EC 3.4.25.1]
- E1B28_007625 (66076701): uncharacterized protein [K02736; EC 3.4.25.1]
- E1B28_009826 (66078902): uncharacterized protein [K11599]
